Pathway: Virion - Hepatitis viruses - Buteo buteo (common buzzard)
KEGG pathway bbut03272
Organism: Buteo buteo (common buzzard) (Eukaryotes > Animals > Birds > Accipitriformes)
Derived from the reference map by orthology, which does not show that the pathway is active here.
Only part of this genome's gene assignments is listed here.
Class: Genetic Information Processing > Information processing in viruses

Genes
DPP4 (142031326): dipeptidyl-peptidase 4 [K01278; EC 3.4.14.5]
EGFR (142043448): epidermal growth factor receptor isoform X1 [K04361; EC 2.7.10.1]
CLDN19 (142031009): claudin [K06087]
142031010: claudin [K06087]
CLDN1 (142032692): claudin [K06087]
142032824: claudin [K06087]
CLDN11 (142033305): claudin [K06087]
CLDN16 (142033338): claudin [K06087]
CLDN18 (142033373): claudin [K06087]
CLDN3 (142033397): claudin [K06087]
142033398: claudin [K06087]
142033399: claudin [K06087]
CLDN14 (142034013): claudin [K06087]
142034022: claudin [K06087]
142034023: claudin [K06087]
CLDN25 (142034264): claudin [K06087]
CLDN20 (142034508): claudin [K06087]
CLDN23 (142036891): claudin [K06087]
CLDN5 (142037291): claudin [K06087]
142037369: claudin [K06087]
CLDN7 (142037752): claudin [K06087]
142037784: claudin [K06087]
CLDN10 (142039403): claudin [K06087]
CLDN12 (142040733): claudin [K06087]
CLDN2 (142043214): claudin [K06087]
CLDN34 (142044667): claudin [K06087]
OCLN (142035614): occludin [K06088]
HSPG2 (142030978): basement membrane-specific heparan sulfate proteoglycan core protein isoform X1 [K06255]
CD63 (142041074): CD63 antigen [K06497]
CD81 (142040264): CD81 antigen [K06508]
LAMP2 (142043283): lysosome-associated membrane glycoprotein 2 isoform X1 [K06528]
LAMP1 (142044803): lysosome-associated membrane glycoprotein 1 [K06528]
TSG101 (142040280): tumor susceptibility gene 101 protein isoform X1 [K12183]
CHMP4B (142045395): charged multivesicular body protein 4b [K12194]
VPS4A (142036523): vacuolar protein sorting-associated protein 4A [K12196]
VPS4B (142042276): vacuolar protein sorting-associated protein 4B [K12196]
CHMP1A (142036538): charged multivesicular body protein 1a [K12197]
CHMP1B (142043033): charged multivesicular body protein 1b [K12197]
PDCD6IP (142044144): programmed cell death 6-interacting protein isoform X1 [K12200]
LDLR (142029896): low-density lipoprotein receptor isoform X1 [K12473]
SCARB1 (142037241): scavenger receptor class B member 1 [K13885]
SLC10A1 (142032375): solute carrier family 10 (sodium/bile acid cotransporter), member 1 [K14341]
CHMP7 (142038272): charged multivesicular body protein 7 [K15053]
IST1 (142036508): IST1 homolog [K19476]
